Organism: Oryza rufipogon
Source: OrufipogonCyc enzyme list, placed on PMN pathways by enzyme name (computationally predicted pathway/genome database)

Reaction steps:
1. 2 ATP + L-glutamine + hydrogen carbonate + H2O => L-glutamate + carbamoyl phosphate + 2 ADP + phosphate + 2 H+ (EC 6.3.5.5)
   enzyme: carbamoyl phosphate synthetase, encoded by ORUFI02G31240, ORUFI01G22550
2. acetyl-CoA + L-glutamate => N-acetyl-L-glutamate + coenzyme A + H+ (EC 2.3.1.1)
   enzyme: N-acetylglutamate synthase, encoded by ORUFI03G13290, ORUFI07G21180, ORUFI03G23060, ORUFI03G29720
3. N-acetyl-L-glutamate + ATP => N-acetylglutamyl-phosphate + ADP (EC 2.7.2.8)
   enzyme: acetylglutamate kinase, encoded by ORUFI02G28030, ORUFI04G22460, ORUFI03G30520
4. H+ + N-acetylglutamyl-phosphate + NADPH => N-acetyl-L-glutamate 5-semialdehyde + NADP+ + phosphate (EC 1.2.1.38)
   enzyme: N-acetylglutamylphosphate reductase, encoded by ORUFI10G15220, ORUFI03G27080, ORUFI03G30520
5. L-glutamate + N-acetyl-L-glutamate 5-semialdehyde <=> N-acetyl-L-ornithine + 2-oxoglutarate (EC 2.6.1.11)
   enzyme: N-acetylornithine aminotransferase, encoded by ORUFI07G13580, ORUFI05G02150
6. N-acetyl-L-ornithine + H2O => L-ornithine + acetate (EC 3.5.1.16)
   enzyme: acetylornithine deacetylase, encoded by ORUFI02G30120
7. L-ornithine + carbamoyl phosphate <=> H+ + L-citrulline + phosphate (EC 2.1.3.3)
   enzyme: ornithine carbamoyltransferase, encoded by ORUFI02G31030
   follows step 1
8. L-aspartate + L-citrulline + ATP => H+ + L-arginino-succinate + diphosphate + AMP (EC 6.3.4.5)
   enzyme: argininosuccinate synthase, encoded by ORUFI11G11170, ORUFI12G07680
9. L-arginino-succinate => L-arginine + fumarate (EC 4.3.2.1)
   enzyme: argininosuccinate lyase, encoded by ORUFI03G41130, ORUFI03G15150

Genes (19): ORUFI02G31240, ORUFI01G22550, ORUFI03G13290, ORUFI07G21180, ORUFI03G23060, ORUFI03G29720, ORUFI02G28030, ORUFI04G22460, ORUFI03G30520, ORUFI10G15220, ORUFI03G27080, ORUFI07G13580, ORUFI05G02150, ORUFI02G30120, ORUFI02G31030, ORUFI11G11170, ORUFI12G07680, ORUFI03G41130, ORUFI03G15150

This is the pathway L-arginine biosynthesis I (via L-ornithine)

Identifier: ARGSYN-PWY
Pathway class: L-arginine Biosynthesis
Sub-pathways: L-ornithine biosynthesis I
Linked pathways: L-glutamate -> L-glutamate Biosynthesis; L-aspartate -> L-aspartate biosynthesis
Evidence in the reference record: computational

Summary (from the reference record of this pathway):
In bacteria, fungi and plants, arginine is synthesized from ornithine. Ornithine can be formed either from the liner pathway (depicted here), or from the cyclic pathway (arginine biosynthesis II (acetyl cycle)). In the linear pathway, acetylornithine deacetylase (NAOD) is required for releasing ornithine from acetylornithine. NAOD activity has not been reported in plants. In the cyclic pathway, acetylornithine:N-acetylglutamate actyltransferase is required for releasing ornithine from acetylornithine. Arabidopsis homologs have been identified for catalyzing each of the steps in arginine biosynthesis. Yet, none has been demonstrated with enzyme activity experimentally.
